A KEGG organism pathway
Organism: Prevotella intermedia (Prokaryotes > Bacteria > Bacteroidota > Prevotella)
Genes are placed on KEGG's reference pathway by orthology. The organism may not use every step.

[Reaction sequence 1]
1. 3-Phospho-D-glycerate => 3-Phosphonooxypyruvate. 3-Phospho-D-glycerate + NAD+ <=> 3-Phosphonooxypyruvate + NADH + H+ (R01513, EC 1.1.1.95). Catalysed by D-3-phosphoglycerate dehydrogenase / 2-oxoglutarate reductase: PIN17_A1251.
2. 3-Phosphonooxypyruvate => O-Phospho-L-serine. O-Phospho-L-serine + 2-Oxoglutarate <=> 3-Phosphonooxypyruvate + L-Glutamate (R04173, EC 2.6.1.52). Catalysed by phosphoserine aminotransferase: PIN17_A1252.
3. O-Phospho-L-serine => L-Serine. O-Phospho-L-serine + H2O <=> L-Serine + Orthophosphate (R00582, EC 3.1.3.3). Catalysed by phosphoserine phosphatase: serB (PIN17_A1771).

[Reaction sequence 2 (genes listed for only part of it)]
1. D-Ribulose 5-phosphate + Formaldehyde => D-arabino-Hex-3-ulose 6-phosphate. Reaction R05338. No gene is listed for this step.
2. D-arabino-Hex-3-ulose 6-phosphate => D-Fructose 6-phosphate. Reaction R05339. No gene is listed for this step.
3. D-Fructose 6-phosphate => D-Fructose 1,6-bisphosphate. ATP + D-Fructose 6-phosphate <=> ADP + D-Fructose 1,6-bisphosphate (R00756, EC 2.7.1.11). Catalysed by 6-phosphofructokinase 1: pfkA (PIN17_A1726).
4. D-Fructose 1,6-bisphosphate <=> D-Glyceraldehyde 3-phosphate. D-Fructose 1,6-bisphosphate <=> Glycerone phosphate + D-Glyceraldehyde 3-phosphate (R01068, EC 4.1.2.13). Catalysed by fructose-bisphosphate aldolase, class II: fba (PIN17_A1057).

[Further reactions]
* Glycine => L-Serine. 5,10-Methylenetetrahydrofolate + Glycine + H2O <=> Tetrahydrofolate + L-Serine (R00945, EC 2.1.2.1). Catalysed by glycine hydroxymethyltransferase: glyA (PIN17_0073).
* Hydroxypyruvate => D-Glycerate. D-Glycerate + NAD+ <=> Hydroxypyruvate + NADH + H+ (R01388, EC 1.1.1.29). Catalysed by glycerate dehydrogenase: pdxB (PIN17_A1380).
* 2-Phospho-D-glycerate <=> Phosphoenolpyruvate. 2-Phospho-D-glycerate <=> Phosphoenolpyruvate + H2O (R00658, EC 4.2.1.11). Catalysed by enolase 1/2/3: eno (PIN17_A1797).
* Oxaloacetate => (S)-Malate. (S)-Malate + NAD+ <=> Oxaloacetate + NADH + H+ (R00342, EC 1.1.1.37). Catalysed by malate dehydrogenase: PIN17_A0937.
* Acetate <=> Acetyl phosphate. ATP + Acetate <=> ADP + Acetyl phosphate (R00315, EC 2.7.2.1). Catalysed by acetate kinase: ackA (PIN17_A0745).
* Acetyl phosphate <=> Acetyl-CoA. Acetyl-CoA + Orthophosphate <=> CoA + Acetyl phosphate (R00230, EC 2.3.1.8). Catalysed by phosphate acetyltransferase: pta (PIN17_A0746).
* (2R)-3-Sulfolactate => 3-Sulfopyruvate. (2R)-3-Sulfolactate + NAD+ <=> 3-Sulfopyruvate + NADH + H+ (R07136, EC 1.1.1.37). Catalysed by malate dehydrogenase: PIN17_A0937.
* D-Fructose 1,6-bisphosphate => D-Fructose 6-phosphate. D-Fructose 1,6-bisphosphate + H2O <=> D-Fructose 6-phosphate + Orthophosphate (R00762, EC 3.1.3.11). Catalysed by fructose-1,6-bisphosphatase III: PIN17_A1494.
* L-Serine => 5,10-Methylenetetrahydromethanopterin. L-Serine + 5,6,7,8-Tetrahydromethanopterin <=> 5,10-Methylenetetrahydromethanopterin + Glycine + H2O (R09099, EC 2.1.2.1). Catalysed by glycine hydroxymethyltransferase: glyA.
* 2-Phospho-D-glycerate <=> 3-Phospho-D-glycerate (R01518, EC 5.4.2.12). Catalysed by 2,3-bisphosphoglycerate-independent phosphoglycerate mutase: gpmI (PIN17_A0343).

This pathway is Methane metabolism - Prevotella intermedia.
KEGG pathway pit00680
Class: Metabolism > Energy metabolism

[Modules complete in this genome]
* Serine biosynthesis, glycerate-3P => serine (M00020)
